Lysine degradation - Citrobacter pasteurii
KEGG pathway cpar00310
Organism: Citrobacter pasteurii (Prokaryotes > Bacteria > Enterobacteria > Citrobacter)
Projected from a reference pathway through KEGG orthologs, so not all of it need apply to this organism.
Class: Metabolism > Amino acid metabolism

Lysine degradation, bacteria, L-lysine => succinate (module M00956, complete in this genome):
1. L-Lysine => Cadaverine. L-Lysine <=> Cadaverine + CO2 (R00462, EC 4.1.1.18). Catalysed by lysine decarboxylase: CUC49_00925.
2. Cadaverine => 5-Aminopentanal. Cadaverine + 2-Oxoglutarate <=> 5-Aminopentanal + L-Glutamate (R12214, EC 2.6.1.82). Catalysed by putrescine aminotransferase: ygjG (CUC49_16035).
3. 5-Aminopentanal => 5-Aminopentanoate. 5-Aminopentanal + NAD+ + H2O <=> 5-Aminopentanoate + NADH + H+ (R12215, EC 1.2.1.19). Catalysed by aminobutyraldehyde dehydrogenase: patD (CUC49_08200).
4. 5-Aminopentanoate <=> 5-Oxopentanoate. 5-Aminopentanoate + 2-Oxoglutarate <=> 5-Oxopentanoate + L-Glutamate (R02274, EC 2.6.1.48). Catalysed by 4-aminobutyrate aminotransferase / (S)-3-amino-2-methylpropionate transaminase / 5-aminovalerate transaminase: CUC49_13735.
5. 5-Oxopentanoate <=> Glutarate. 5-Oxopentanoate + NAD+ + H2O <=> Glutarate + NADH + H+ (R02401, EC 1.2.1.20). Catalysed by succinate-semialdehyde dehydrogenase / glutarate-semialdehyde dehydrogenase: gabD (CUC49_09465), CUC49_13730.
6. Glutarate + 2-Oxoglutarate => (S)-2-Hydroxyglutarate + Succinate. Glutarate + 2-Oxoglutarate + Oxygen <=> (S)-2-Hydroxyglutarate + Succinate + CO2 (R12216, EC 1.14.11.64). Catalysed by glutarate dioxygenase: CUC49_13720.
7. (S)-2-Hydroxyglutarate => 2-Oxoglutarate. (S)-2-Hydroxyglutarate + Quinone <=> 2-Oxoglutarate + Hydroquinone (R12217, EC 1.1.5.13). Catalysed by (S)-2-hydroxyglutarate dehydrogenase: CUC49_13725.

Lysine degradation, bacteria, L-lysine => glutarate => succinate/acetyl-CoA (module M00957, partly present):
1. L-Lysine => 5-Aminopentanamide. Reaction R00449. No gene is listed for this step.
2. 5-Aminopentanamide => 5-Aminopentanoate. Reaction R02273. No gene is listed for this step.
3. 5-Aminopentanoate <=> 5-Oxopentanoate. Reaction R02274 (CUC49_13735), as in step 4 of module M00956.
4. 5-Oxopentanoate <=> Glutarate. Reaction R02401 (gabD, CUC49_13730), as in step 5 of module M00956.
5. Glutarate + 2-Oxoglutarate => (S)-2-Hydroxyglutarate + Succinate. Reaction R12216 (CUC49_13720), as in step 6 of module M00956.
6. (S)-2-Hydroxyglutarate => 2-Oxoglutarate. Reaction R12217 (CUC49_13725), as in step 7 of module M00956.
7. From the product of step 4: Glutarate => Glutaryl-CoA. Reaction R13035. No gene is listed for this step.
8. Glutaryl-CoA => Crotonoyl-CoA. Reaction R02488. No gene is listed for this step.
9. Crotonoyl-CoA => (S)-3-Hydroxybutanoyl-CoA. (S)-3-Hydroxybutanoyl-CoA <=> Crotonoyl-CoA + H2O (R03026, EC 4.2.1.17). Catalysed by 3-hydroxyacyl-CoA dehydrogenase / enoyl-CoA hydratase / 3-hydroxybutyryl-CoA epimerase: fadJ (CUC49_12185); 3-hydroxyacyl-CoA dehydrogenase / enoyl-CoA hydratase / 3-hydroxybutyryl-CoA epimerase / enoyl-CoA isomerase: fadB (CUC49_19810).
10. (S)-3-Hydroxybutanoyl-CoA <=> Acetoacetyl-CoA. (S)-3-Hydroxybutanoyl-CoA + NAD+ <=> Acetoacetyl-CoA + NADH + H+ (R01975, EC 1.1.1.35). Catalysed by 3-hydroxyacyl-CoA dehydrogenase / enoyl-CoA hydratase / 3-hydroxybutyryl-CoA epimerase: fadJ; 3-hydroxyacyl-CoA dehydrogenase / enoyl-CoA hydratase / 3-hydroxybutyryl-CoA epimerase / enoyl-CoA isomerase: fadB.
11. Acetoacetyl-CoA => Acetyl-CoA. 2 Acetyl-CoA <=> CoA + Acetoacetyl-CoA (R00238, EC 2.3.1.9). Catalysed by acetyl-CoA C-acetyltransferase: CUC49_07915, CUC49_11700, CUC49_14695.

Further reactions:
  L-Lysine <=> D-Lysine (R00460, EC 5.1.1.10). Catalysed by amino-acid racemase: CUC49_14665; amino-acid racemase: CUC49_08305.
  2-Oxoadipate => (R)-2-Hydroxyglutarate. 2-Oxoadipate + Oxygen <=> (R)-2-Hydroxyglutarate + CO2 (R13011, EC 1.13.11.93). Catalysed by 2-oxoadipate dioxygenase/decarboxylase: CUC49_08325.
  (R)-2-Hydroxyglutarate <=> 2-Oxoglutarate (R13036, EC 1.1.-.-). Catalysed by (R)-2-hydroxyglutarate dehydrogenase: CUC49_06635.
  [Dihydrolipoyllysine-residue succinyltransferase] S-glutaryldihydrolipoyllysine => Glutaryl-CoA. Glutaryl-CoA + Enzyme N6-(dihydrolipoyl)lysine <=> CoA + [Dihydrolipoyllysine-residue succinyltransferase] S-glutaryldihydrolipoyllysine (R02571, EC 2.3.1.61). Catalysed by 2-oxoglutarate dehydrogenase E2 component (dihydrolipoamide succinyltransferase): CUC49_03340.
  Enzyme N6-(dihydrolipoyl)lysine => Enzyme N6-(lipoyl)lysine. Enzyme N6-(dihydrolipoyl)lysine + NAD+ <=> Enzyme N6-(lipoyl)lysine + NADH + H+ (R07618, EC 1.8.1.4). Catalysed by dihydrolipoyl dehydrogenase: lpdA (CUC49_00585).
  Acetoacetate + Butanoyl-CoA => Acetoacetyl-CoA. Butanoyl-CoA + Acetoacetate <=> Butanoic acid + Acetoacetyl-CoA (R01365, EC 2.8.3.9). Catalysed by acetate CoA/acetoacetate CoA-transferase alpha subunit: CUC49_11685; acetate CoA/acetoacetate CoA-transferase beta subunit: CUC49_11690.

Modules complete in this genome:
  Lysine degradation, bacteria, L-lysine => succinate (M00956)
